Inositol phosphate metabolism in Adiantum capillus-veneris
Subsystem of Model Exported from COBRA Toolbox (emilpaulitz/PCM), a genome-scale metabolic model of Adiantum capillus-veneris. It holds 4 reactions and 3 genes.

reaction | equation | compartment | EC | gene rule | PMID
D-glyceraldehyde-3-phosphate aldose-ketose-isomerase | Glyceraldehyde 3-phosphate ⇌ Dihydroxyacetone phosphate | chloroplast | 5.3.1.1 | lcl_JABFUD020000005.1_prot_KAI5079475.1_298 | -
1D-myo-inositol-3-phosphate lyase (isomerizing) | D-Glucose 6-phosphate → 1D-myo-Inositol 3-phosphate | chloroplast | 5.5.1.4 | - | -
1D-myo-inositol 3-phosphate phosphohydrolase | H2O, water + 1D-myo-Inositol 3-phosphate → Orthophosphate + 2 H+, proton + myo-Inositol | chloroplast | 3.1.3.25 | At1g31190 or At4g39120 | -
ATP:1D-myo-inositol 3-phosphotransferase; | Adenosine 5-triphosphate + H+, proton + myo-Inositol → Adenosine 5-diphosphate + 1D-myo-Inositol 3-phosphate | chloroplast | 2.7.1.64 | unknown gene | -